L-leucine degradation in Verticillium nonalfalfae

Class: Amino-acid degradation. Proteins placed by automatic annotation (unreviewed entries).

Sub-pathway: (S)-3-hydroxy-3-methylglutaryl-CoA from 3-isovaleryl-CoA
Step 2 of 3: methylcrotonoyl-CoA carboxylase (EC 6.4.1.4). Genes: D7B24_000969 (A0A3M9Y1R3)
  3-methylbut-2-enoyl-CoA + hydrogencarbonate + ATP = 3-methyl-(2E)-glutaconyl-CoA + ADP + phosphate + H(+) [RHEA:13589]
